A KEGG organism pathway
Organism: Actinoalloteichus caeruleus (Prokaryotes > Bacteria > Actinomycetota > Actinoalloteichus)
Derived from the reference map by orthology, which does not show that the pathway is active here.
Only part of this genome's gene assignments is listed here.

## Reaction sequence 1 (genes listed for only part of it)
1) Phosphoenolpyruvate + D-Erythrose 4-phosphate => 2-Dehydro-3-deoxy-D-arabino-heptonate 7-phosphate. Phosphoenolpyruvate + D-Erythrose 4-phosphate + H2O <=> 2-Dehydro-3-deoxy-D-arabino-heptonate 7-phosphate + Orthophosphate (R01826, EC 2.5.1.54). Catalysed by 3-deoxy-7-phosphoheptulonate synthase: ACOJVX_05630, ACOJVX_10875.
2) 2-Dehydro-3-deoxy-D-arabino-heptonate 7-phosphate => 3-Dehydroquinate. 2-Dehydro-3-deoxy-D-arabino-heptonate 7-phosphate <=> 3-Dehydroquinate + Orthophosphate (R03083, EC 4.2.3.4). Catalysed by 3-dehydroquinate synthase: aroB (ACOJVX_07975).
3) 3-Dehydroquinate <=> 3-Dehydroshikimate. 3-Dehydroquinate <=> 3-Dehydroshikimate + H2O (R03084, EC 4.2.1.10). Catalysed by 3-dehydroquinate dehydratase II: aroQ (ACOJVX_07980).
4) 3-Dehydroshikimate <=> Shikimate. Reaction R02413.
5) Shikimate => Shikimate 3-phosphate. Reaction R02412.
6) Shikimate 3-phosphate <=> 5-O-(1-Carboxyvinyl)-3-phosphoshikimate. Phosphoenolpyruvate + Shikimate 3-phosphate <=> Orthophosphate + 5-O-(1-Carboxyvinyl)-3-phosphoshikimate (R03460, EC 2.5.1.19). Catalysed by 3-phosphoshikimate 1-carboxyvinyltransferase: aroA (ACOJVX_21835).
7) 5-O-(1-Carboxyvinyl)-3-phosphoshikimate => Chorismate. 5-O-(1-Carboxyvinyl)-3-phosphoshikimate <=> Chorismate + Orthophosphate (R01714, EC 4.2.3.5). Catalysed by chorismate synthase: aroC (ACOJVX_07960).

## Further reactions
- Indoleglycerol phosphate <=> L-Tryptophan. L-Serine + Indoleglycerol phosphate <=> L-Tryptophan + D-Glyceraldehyde 3-phosphate + H2O (R02722, EC 4.2.1.20). Catalysed by tryptophan synthase alpha chain: trpA (ACOJVX_17495).
- Prephenate => Phenylpyruvate. Prephenate <=> Phenylpyruvate + H2O + CO2 (R01373, EC 4.2.1.51). Catalysed by prephenate dehydratase: pheA (ACOJVX_00670).
- Phenylpyruvate <=> L-Phenylalanine. L-Phenylalanine + 2-Oxoglutarate <=> Phenylpyruvate + L-Glutamate (R00694, EC 2.6.1.1). Catalysed by aspartate aminotransferase: ACOJVX_23490.
- 3-(4-Hydroxyphenyl)pyruvate <=> L-Tyrosine. L-Tyrosine + 2-Oxoglutarate <=> 3-(4-Hydroxyphenyl)pyruvate + L-Glutamate (R00734, EC 2.6.1.1). Catalysed by aspartate aminotransferase: ACOJVX_23490.
- L-Arogenate => L-Phenylalanine. L-Arogenate <=> L-Phenylalanine + H2O + CO2 (R00691, EC 4.2.1.51). Catalysed by prephenate dehydratase: pheA.
- Indoleglycerol phosphate <=> Indole. Indoleglycerol phosphate <=> Indole + D-Glyceraldehyde 3-phosphate (R02340, EC 4.2.1.20). Catalysed by tryptophan synthase alpha chain: trpA.
- Indole => L-Tryptophan. L-Serine + Indole <=> L-Tryptophan + H2O (R00674, EC 4.2.1.20). Catalysed by tryptophan synthase alpha chain: trpA.

The pathway described above: Phenylalanine, tyrosine and tryptophan biosynthesis - Actinoalloteichus caeruleus
KEGG pathway acau00400
Class: Metabolism > Amino acid metabolism
